Organism: Daucus carota
Source: MapMan bin assignment (PLAZA 5.0)

Genes assigned to this bin (1):
- DCAR_029869

MapMan bin: Nutrient uptake > nitrogen assimilation > nitrate uptake system > nitrate-CPK-NLP signalling network > transcription factor (NLP6/7)
Identifier: 25.1.2.4.2
Parent bin: Nutrient uptake > nitrogen assimilation > nitrate uptake system > nitrate-CPK-NLP signalling network
